A KEGG organism pathway
Organism: Rathayibacter sp. VKM Ac-2759 (Prokaryotes > Bacteria > Actinomycetota > Rathayibacter)
The steps and any description are KEGG's general ones. This genome's genes are matched to them by orthology.
Only part of this genome's gene assignments is listed here.

## Reaction sequence 1
Step 1: 3-Phospho-D-glycerate <=> 3-Phosphonooxypyruvate. 3-Phospho-D-glycerate + NAD+ <=> 3-Phosphonooxypyruvate + NADH + H+ (R01513, EC 1.1.1.95). Catalysed by D-3-phosphoglycerate dehydrogenase / 2-oxoglutarate reductase: GSU68_06195.
Step 2: 3-Phosphonooxypyruvate <=> O-Phospho-L-serine. O-Phospho-L-serine + 2-Oxoglutarate <=> 3-Phosphonooxypyruvate + L-Glutamate (R04173, EC 2.6.1.52). Catalysed by phosphoserine aminotransferase: GSU68_12890.
Step 3: O-Phospho-L-serine => L-Serine. O-Phospho-L-serine + H2O <=> L-Serine + Orthophosphate (R00582, EC 3.1.3.3). Catalysed by phosphoserine phosphatase: serB (GSU68_08600).

## Reaction sequence 2
Step 1: Glycine + Lipoylprotein <=> [Protein]-S8-aminomethyldihydrolipoyllysine + CO2 (R03425, EC 1.4.4.2). Catalysed by glycine cleavage system P protein (glycine dehydrogenase): gcvP (GSU68_11575).
Step 2: [Protein]-S8-aminomethyldihydrolipoyllysine + Tetrahydrofolate <=> Dihydrolipoylprotein + 5,10-Methylenetetrahydrofolate + Ammonia (R04125, EC 2.1.2.10). Catalysed by glycine cleavage system T protein (aminomethyltransferase): gcvT (GSU68_11585).
Step 3: Dihydrolipoylprotein => Lipoylprotein. Dihydrolipoylprotein + NAD+ <=> Lipoylprotein + NADH + H+ (R03815, EC 1.8.1.4). Catalysed by dihydrolipoyl dehydrogenase: lpdA (GSU68_00660), lpdA (GSU68_09235).
Step 4: From the substrate of step 2: Glycine + Tetrahydrofolate => Ammonia + 5,10-Methylenetetrahydrofolate. Glycine + Tetrahydrofolate + NAD+ <=> 5,10-Methylenetetrahydrofolate + Ammonia + CO2 + NADH + H+ (R01221, EC 1.4.1.27). Catalysed by glycine cleavage system P protein (glycine dehydrogenase): gcvP; dihydrolipoyl dehydrogenase: lpdA; glycine cleavage system T protein (aminomethyltransferase): gcvT; glycine cleavage system H protein: gcvH (GSU68_11580).

## Further reactions
  L-Serine => Pyruvate. L-Serine <=> Pyruvate + Ammonia (R00220, EC 4.3.1.17). Catalysed by L-serine dehydratase: GSU68_05445.
  L-Serine + L-Homocysteine => L-Cystathionine. L-Serine + L-Homocysteine <=> L-Cystathionine + H2O (R01290, EC 4.2.1.22). Catalysed by cystathionine beta-synthase: GSU68_04605.
  Aminoacetone => Methylglyoxal. Aminoacetone + H2O + Oxygen <=> Methylglyoxal + Ammonia + Hydrogen peroxide (R02529, EC 1.4.3.21). Catalysed by primary-amine oxidase: GSU68_01945.
  L-Serine => L-Cysteine. L-Serine + Hydrogen sulfide <=> L-Cysteine + H2O (R00891, EC 4.2.1.22). Catalysed by cystathionine beta-synthase: GSU68_04605.
  D-Glycerate => 2-Phospho-D-glycerate. D-Glycerate + ATP <=> 2-Phospho-D-glycerate + ADP (R08572, EC 2.7.1.165). Catalysed by glycerate 2-kinase: GSU68_04675.

The pathway described above: Glycine, serine and threonine metabolism - Rathayibacter sp. VKM Ac-2759
KEGG pathway rath00260
Class: Metabolism > Amino acid metabolism

Serine is derived from 3-phospho-D-glycerate, an intermediate of glycolysis, and glycine is derived from serine. Threonine is an essential amino acid, which animals cannot synthesize. In bacteria and plants, threonine is derived from aspartate.

## Modules complete in this genome
  Serine biosynthesis, glycerate-3P => serine (M00020)
  Glycine cleavage system (M00621)
